A KEGG organism pathway
Organism: Methylococcus capsulatus (Prokaryotes > Bacteria > other Gammaproteobacteria > Methylococcus)
Derived from the reference map by orthology, which does not show that the pathway is active here.

Reaction sequence 1:
1. D-Fructose 6-phosphate => D-Glucosamine 6-phosphate. L-Glutamine + D-Fructose 6-phosphate <=> L-Glutamate + D-Glucosamine 6-phosphate (R00768, EC 2.6.1.16). Catalysed by glutamine---fructose-6-phosphate transaminase (isomerizing): glmS (MCA0015).
2. D-Glucosamine 6-phosphate <=> alpha-D-Glucosamine 1-phosphate. alpha-D-Glucosamine 1-phosphate <=> D-Glucosamine 6-phosphate (R02060, EC 5.4.2.10). Catalysed by phosphoglucosamine mutase: glmM (MCA1847).
3. alpha-D-Glucosamine 1-phosphate => N-Acetyl-alpha-D-glucosamine 1-phosphate. Acetyl-CoA + alpha-D-Glucosamine 1-phosphate <=> CoA + N-Acetyl-alpha-D-glucosamine 1-phosphate (R05332, EC 2.3.1.157). Catalysed by bifunctional UDP-N-acetylglucosamine pyrophosphorylase / glucosamine-1-phosphate N-acetyltransferase: glmU (MCA0014).
4. N-Acetyl-alpha-D-glucosamine 1-phosphate => UDP-N-acetyl-alpha-D-glucosamine. UTP + N-Acetyl-alpha-D-glucosamine 1-phosphate <=> Diphosphate + UDP-N-acetyl-alpha-D-glucosamine (R00416, EC 2.7.7.23). Catalysed by bifunctional UDP-N-acetylglucosamine pyrophosphorylase / glucosamine-1-phosphate N-acetyltransferase: glmU.
5. UDP-N-acetyl-alpha-D-glucosamine => UDP-N-acetyl-3-(1-carboxyvinyl)-D-glucosamine. Phosphoenolpyruvate + UDP-N-acetyl-alpha-D-glucosamine <=> UDP-N-acetyl-3-(1-carboxyvinyl)-D-glucosamine + Orthophosphate (R00660, EC 2.5.1.7). Catalysed by UDP-N-acetylglucosamine 1-carboxyvinyltransferase: murA (MCA1965).
6. UDP-N-acetyl-3-(1-carboxyvinyl)-D-glucosamine => UDP-N-acetylmuramate. UDP-N-acetylmuramate + NAD+ <=> UDP-N-acetyl-3-(1-carboxyvinyl)-D-glucosamine + NADH + H+ (R03191, EC 1.3.1.98). Catalysed by UDP-N-acetylmuramate dehydrogenase: murB (MCA2427). Alternatively: UDP-N-acetylmuramate + NADP+ <=> UDP-N-acetyl-3-(1-carboxyvinyl)-D-glucosamine + NADPH + H+ (R03192, EC 1.3.1.98). Catalysed by UDP-N-acetylmuramate dehydrogenase: murB.

Reaction sequence 2:
1. alpha-D-Glucose => alpha-D-Glucose 6-phosphate. ATP + alpha-D-Glucose <=> ADP + alpha-D-Glucose 6-phosphate (R01786, EC 2.7.1.2). Catalysed by glucokinase: glk (MCA0561).
2. alpha-D-Glucose 6-phosphate <=> D-Glucose 1-phosphate. D-Glucose 1-phosphate <=> alpha-D-Glucose 6-phosphate (R00959, EC 5.4.2.2). Catalysed by phosphoglucomutase: pgm (MCA0607); phosphomannomutase / phosphoglucomutase: MCA2782.
3. D-Glucose 1-phosphate <=> UDP-glucose. UTP + D-Glucose 1-phosphate <=> Diphosphate + UDP-glucose (R00289, EC 2.7.7.9). Catalysed by UTP--glucose-1-phosphate uridylyltransferase: galU (MCA2203).

Reaction sequence 3:
1. D-Fructose 6-phosphate <=> D-Mannose 6-phosphate. D-Mannose 6-phosphate <=> D-Fructose 6-phosphate (R00772, EC 5.3.1.8). Catalysed by mannose-1-phosphate guanylyltransferase / mannose-6-phosphate isomerase: MCA2033.
2. D-Mannose 6-phosphate <=> D-Mannose 1-phosphate (R01818, EC 5.4.2.8). Catalysed by phosphomannomutase / phosphoglucomutase: MCA2782.
3. D-Mannose 1-phosphate <=> GDP-mannose. GTP + D-Mannose 1-phosphate <=> Diphosphate + GDP-mannose (R00885, EC 2.7.7.13). Catalysed by mannose-1-phosphate guanylyltransferase / mannose-6-phosphate isomerase: MCA2033.
4. GDP-mannose => GDP-4-dehydro-6-deoxy-D-mannose. GDP-mannose <=> GDP-4-dehydro-6-deoxy-D-mannose + H2O (R00888, EC 4.2.1.47). Catalysed by GDPmannose 4,6-dehydratase: gmd (MCA1146).
5. GDP-4-dehydro-6-deoxy-D-mannose => GDP-4-amino-4,6-dideoxy-alpha-D-mannose. GDP-4-amino-4,6-dideoxy-alpha-D-mannose + 2-Oxoglutarate <=> GDP-4-dehydro-6-deoxy-D-mannose + L-Glutamate (R10460, EC 2.6.1.102). Catalysed by perosamine synthetase: MCA0215.

Reaction sequence 4:
1. UDP-glucose => UDP-glucuronate. UDP-glucose + H2O + 2 NAD+ <=> UDP-glucuronate + 2 NADH + 2 H+ (R00286, EC 1.1.1.22). Catalysed by UDPglucose 6-dehydrogenase: ugd (MCA2487).
2. UDP-glucuronate <=> UDP-D-galacturonate (R01385, EC 5.1.3.6). Catalysed by UDP-glucuronate 4-epimerase: MCA2449.

Reaction sequence 5 (genes listed for only part of it):
1. 1,6-Anhydro-N-acetyl-beta-muramate => N-Acetylmuramic acid 6-phosphate. Reaction R12755. No gene is listed for this step.
2. N-Acetylmuramic acid 6-phosphate => N-Acetylmuramate. Reaction R11785. No gene is listed for this step.
3. N-Acetylmuramate => N-Acetylmuramic acid alpha-1-phosphate. N-Acetylmuramate + ATP <=> N-Acetylmuramic acid alpha-1-phosphate + ADP (R11024, EC 2.7.1.221). Catalysed by N-acetylmuramate 1-kinase: MCA0600.
4. N-Acetylmuramic acid alpha-1-phosphate => UDP-N-acetylmuramate. N-Acetylmuramic acid alpha-1-phosphate + UTP <=> UDP-N-acetylmuramate + Diphosphate (R11025, EC 2.7.7.99). Catalysed by N-acetyl-alpha-D-muramate 1-phosphate uridylyltransferase: MCA0599.

Further reactions:
  UDP-glucuronate => UDP-D-xylose. UDP-glucuronate <=> UDP-D-xylose + CO2 (R01384, EC 4.1.1.35). Catalysed by UDP-glucuronate decarboxylase: MCA1165.
  UDP-glucose <=> UDP-alpha-D-galactose (R00291, EC 5.1.3.2). Catalysed by UDP-glucose 4-epimerase: galE-2 (MCA2451).
  Chitin => N-Acetyl-D-glucosamine. Chitin + H2O <=> N-Acetyl-D-glucosamine + Chitin (R01206, EC 3.2.1.14). Catalysed by chitinase: MCA2747, MCA2974.
  N-Acetyl-D-glucosamine => N-Acetyl-alpha-D-glucosamine 1-phosphate. N-Acetyl-D-glucosamine + ATP <=> N-Acetyl-alpha-D-glucosamine 1-phosphate + ADP (R08968, EC 2.7.1.162, 2.7.1.-). Catalysed by N-acetylmuramate 1-kinase: MCA0600.
  Chitin => Chitobiose. Chitin + H2O <=> Chitobiose + Chitin (R02334, EC 3.2.1.14). Catalysed by chitinase: MCA2747, MCA2974.
  Chitobiose => N-Acetyl-D-glucosamine. Chitobiose + H2O <=> 2 N-Acetyl-D-glucosamine (R00022, EC 3.2.1.52). Catalysed by beta-N-acetylhexosaminidase: MCA1984.
  alpha-D-Glucose 6-phosphate <=> beta-D-Fructose 6-phosphate (R02740, EC 5.3.1.9). Catalysed by glucose-6-phosphate isomerase: pgi (MCA1247).
  alpha-D-Glucose 6-phosphate <=> D-Fructose 6-phosphate (R13199, EC 5.3.1.9). Catalysed by glucose-6-phosphate isomerase: pgi.
  D-Glucose 1-phosphate <=> ADP-glucose. ATP + D-Glucose 1-phosphate <=> Diphosphate + ADP-glucose (R00948, EC 2.7.7.27). Catalysed by glucose-1-phosphate adenylyltransferase: glgC (MCA1474).
  GDP-L-fucose <=> GDP-4-dehydro-6-deoxy-D-mannose. GDP-L-fucose + NADP+ <=> GDP-4-dehydro-6-deoxy-D-mannose + NADPH + H+ (R05692, EC 1.1.1.271). Catalysed by GDP-L-fucose synthase: fcl (MCA1147).
  D-Fructose => D-Fructose 6-phosphate. ATP + D-Fructose <=> ADP + D-Fructose 6-phosphate (R00760, EC 2.7.1.4). Catalysed by fructokinase: MCA0661.

The pathway described above: Amino sugar and nucleotide sugar metabolism - Methylococcus capsulatus
KEGG pathway mca00520
Class: Metabolism > Glycan biosynthesis and metabolism

Modules complete in this genome:
  UDP-Glc biosynthesis, Glc => UDP-Glc (M00549)
  UDP-GlcNAc biosynthesis, prokaryotes, Fru-6P => UDP-GlcNAc (M00909)
  UDP-MurNAc biosynthesis, Fru-6P => UDP-MurNAc (M00995)
  UDP-GlcA/GalA biosynthesis, UDP-Glc => UDP-GlcA => UDP-GalA (M00999)
  GDP-D-Rha4N biosynthesis, Fru-6P => GDP-D-Rha4N (M01006)
  GDP-Man biosynthesis, Fru-6P => GDP-Man (M01000)
